superpathway of glucose and xylose degradation in Fragilariopsis cylindrus
Subsystem of 16bestgem Fragilariopsis cylindrus, a genome-scale metabolic model of Fragilariopsis cylindrus. It holds 7 reactions and 65 genes.

1. enolase (2PGADEHYDRAT-RXN)
   2-phospho-D-glycerate ⇌ phosphoenolpyruvate + H2O  (cytosol)
   Genes: (FRACYDRAFT_261136 and FRACYDRAFT_184892 and FRACYDRAFT_168155) or (FRACYDRAFT_168155) or (FRACYDRAFT_261136) or (FRACYDRAFT_186201)

2. pyruvate kinase (PEPDEPHOS-RXN)
   H+ + phosphoenolpyruvate + ADP → pyruvate + ATP  (cytosol)
   Genes: (FRACYDRAFT_206063 and FRACYDRAFT_274784) or (FRACYDRAFT_228971 and FRACYDRAFT_225883 and FRACYDRAFT_291567) or (FRACYDRAFT_229379) or (FRACYDRAFT_224993 and FRACYDRAFT_242838) or (FRACYDRAFT_268748 and FRACYDRAFT_182289) or (FRACYDRAFT_260072) or (FRACYDRAFT_224993 and FRACYDRAFT_242838 and FRACYDRAFT_260072) or (FRACYDRAFT_206063) or (FRACYDRAFT_274784) or (FRACYDRAFT_179801)

3. (R)-Lactate:NAD+ oxidoreductase (DLACTDEHYDROGNAD-RXN)
   (R)-lactate + NAD+ ⇌ pyruvate + NADH + H+  (cytosol)
   Genes: (FRACYDRAFT_194752) or (FRACYDRAFT_207636) or (FRACYDRAFT_207885) or (FRACYDRAFT_188424) or (FRACYDRAFT_207550)

4. transketolase (2TRANSKETO-RXN)
   D-erythrose 4-phosphate + D-xylulose 5-phosphate ⇌ β-D-fructofuranose 6-phosphate + D-glyceraldehyde 3-phosphate  (cytosol)
   Genes: (FRACYDRAFT_259678) or (FRACYDRAFT_206899) or (FRACYDRAFT_247629) or (FRACYDRAFT_206407) or (FRACYDRAFT_263399)

5. D-Glyceraldehyde-3-phosphate:NAD+ oxidoreductase(phosphorylating) (GAPOXNPHOSPHN-RXN)
   D-glyceraldehyde 3-phosphate + phosphate + NAD+ ⇌ H+ + 3-phospho-D-glyceroyl phosphate + NADH  (cytosol)
   Genes: (FRACYDRAFT_275634) or (FRACYDRAFT_209715) or (FRACYDRAFT_270428 and FRACYDRAFT_173478 and FRACYDRAFT_222778) or (FRACYDRAFT_275635) or (FRACYDRAFT_269867) or (FRACYDRAFT_170132) or (FRACYDRAFT_191478) or (FRACYDRAFT_191478 and FRACYDRAFT_232011 and FRACYDRAFT_269372) or (FRACYDRAFT_275634 and FRACYDRAFT_275635) or (FRACYDRAFT_274452)

6. phosphoglycerate kinase precursor (PHOSGLYPHOS-RXN)
   3-phospho-D-glycerate + ATP ⇌ 3-phospho-D-glyceroyl phosphate + ADP  (cytosol)
   Genes: (FRACYDRAFT_209933 and FRACYDRAFT_208673) or (FRACYDRAFT_210020) or (FRACYDRAFT_180590) or (FRACYDRAFT_261662) or (FRACYDRAFT_151939) or (FRACYDRAFT_209502) or (FRACYDRAFT_212175) or (FRACYDRAFT_173652)

7. phosphoglycerate mutase (3PGAREARR-RXN)
   2-phospho-D-glycerate ⇌ 3-phospho-D-glycerate  (cytosol)
   Genes: (FRACYDRAFT_238967) or (FRACYDRAFT_188664) or (FRACYDRAFT_234747) or (FRACYDRAFT_243531 and FRACYDRAFT_239726 and FRACYDRAFT_257319) or (FRACYDRAFT_211179) or (FRACYDRAFT_185485) or (FRACYDRAFT_270917) or (FRACYDRAFT_252624) or (FRACYDRAFT_239726) or (FRACYDRAFT_182974 and FRACYDRAFT_163778) or (FRACYDRAFT_182978) or (FRACYDRAFT_239120) or (FRACYDRAFT_141786) or (FRACYDRAFT_250143) or (FRACYDRAFT_232604) or (FRACYDRAFT_211467)